Glycolysis / Gluconeogenesis - Lactiplantibacillus brownii
KEGG pathway lbs00010
Organism: Lactiplantibacillus brownii (Prokaryotes > Bacteria > Bacilli > Lactiplantibacillus)
Projected from a reference pathway through KEGG orthologs, so not all of it need apply to this organism.
Only part of this genome's gene assignments is listed here.
Class: Metabolism > Carbohydrate metabolism

Glycolysis (Embden-Meyerhof pathway), glucose => pyruvate (module M00001, complete in this genome):
1) alpha-D-Glucose => alpha-D-Glucose 6-phosphate. ATP + alpha-D-Glucose <=> ADP + alpha-D-Glucose 6-phosphate (R01786, EC 2.7.1.2). Catalysed by glucokinase: MH1LPH_12280.
2) alpha-D-Glucose 6-phosphate <=> D-Fructose 6-phosphate (R13199, EC 5.3.1.9). Catalysed by glucose-6-phosphate isomerase: pgi (MH1LPH_19180).
3) D-Fructose 6-phosphate => D-Fructose 1,6-bisphosphate. ATP + D-Fructose 6-phosphate <=> ADP + D-Fructose 1,6-bisphosphate (R00756, EC 2.7.1.11). Catalysed by 6-phosphofructokinase 1: pfkA (MH1LPH_14510).
4) D-Fructose 1,6-bisphosphate <=> Glycerone phosphate + D-Glyceraldehyde 3-phosphate (R01068, EC 4.1.2.13). Catalysed by fructose-bisphosphate aldolase, class II: fba (MH1LPH_02880).
5) Glycerone phosphate <=> D-Glyceraldehyde 3-phosphate. D-Glyceraldehyde 3-phosphate <=> Glycerone phosphate (R01015, EC 5.3.1.1). Catalysed by triosephosphate isomerase (TIM): tpiA (MH1LPH_06020).
6) D-Glyceraldehyde 3-phosphate <=> 3-Phospho-D-glyceroyl phosphate. D-Glyceraldehyde 3-phosphate + Orthophosphate + NAD+ <=> 3-Phospho-D-glyceroyl phosphate + NADH + H+ (R01061, EC 1.2.1.12). Catalysed by glyceraldehyde 3-phosphate dehydrogenase (phosphorylating): gapB (MH1LPH_06000).
7) 3-Phospho-D-glyceroyl phosphate <=> 3-Phospho-D-glycerate. ATP + 3-Phospho-D-glycerate <=> ADP + 3-Phospho-D-glyceroyl phosphate (R01512, EC 2.7.2.3). Catalysed by phosphoglycerate kinase: pgk (MH1LPH_06010).
8) 3-Phospho-D-glycerate <=> 2-Phospho-D-glycerate. 2-Phospho-D-glycerate <=> 3-Phospho-D-glycerate (R01518, EC 5.4.2.11). Catalysed by 2,3-bisphosphoglycerate-dependent phosphoglycerate mutase: gpmA1 (MH1LPH_04850), gpmA2 (MH1LPH_24950).
9) 2-Phospho-D-glycerate <=> Phosphoenolpyruvate. 2-Phospho-D-glycerate <=> Phosphoenolpyruvate + H2O (R00658, EC 4.2.1.11). Catalysed by enolase 1/2/3: eno1 (MH1LPH_06030).
10) Phosphoenolpyruvate => Pyruvate. ATP + Pyruvate <=> ADP + Phosphoenolpyruvate (R00200, EC 2.7.1.40). Catalysed by pyruvate kinase: pyk (MH1LPH_14500).

Pyruvate oxidation, pyruvate => acetyl-CoA (module M00307, complete in this genome):
1) Pyruvate + Thiamin diphosphate => 2-(alpha-Hydroxyethyl)thiamine diphosphate. Pyruvate + Thiamin diphosphate <=> 2-(alpha-Hydroxyethyl)thiamine diphosphate + CO2 (R00014, EC 1.2.4.1). Catalysed by pyruvate dehydrogenase E1 component subunit alpha: pdhA (MH1LPH_15940); pyruvate dehydrogenase E1 component subunit beta: pdhB (MH1LPH_15930).
2) 2-(alpha-Hydroxyethyl)thiamine diphosphate + Enzyme N6-(lipoyl)lysine <=> [Dihydrolipoyllysine-residue acetyltransferase] S-acetyldihydrolipoyllysine + Thiamin diphosphate (R03270, EC 1.2.4.1). Catalysed by pyruvate dehydrogenase E1 component subunit alpha: pdhA; pyruvate dehydrogenase E1 component subunit beta: pdhB.
3) [Dihydrolipoyllysine-residue acetyltransferase] S-acetyldihydrolipoyllysine <=> Acetyl-CoA + Enzyme N6-(dihydrolipoyl)lysine. Acetyl-CoA + Enzyme N6-(dihydrolipoyl)lysine <=> CoA + [Dihydrolipoyllysine-residue acetyltransferase] S-acetyldihydrolipoyllysine (R02569, EC 2.3.1.12). Catalysed by pyruvate dehydrogenase E2 component (dihydrolipoyllysine-residue acetyltransferase): pdhC (MH1LPH_15920).
- Alternative to steps 1-3: Pyruvate => Acetyl-CoA. Pyruvate + CoA + NAD+ <=> Acetyl-CoA + CO2 + NADH + H+ (R00209, EC 1.2.1.104). Catalysed by pyruvate dehydrogenase E1 component subunit alpha: pdhA; pyruvate dehydrogenase E1 component subunit beta: pdhB; dihydrolipoyl dehydrogenase: pdhD (MH1LPH_15910); pyruvate dehydrogenase E2 component (dihydrolipoyllysine-residue acetyltransferase): pdhC.
4) Enzyme N6-(dihydrolipoyl)lysine <=> Enzyme N6-(lipoyl)lysine. Enzyme N6-(dihydrolipoyl)lysine + NAD+ <=> Enzyme N6-(lipoyl)lysine + NADH + H+ (R07618, EC 1.8.1.4). Catalysed by dihydrolipoyl dehydrogenase: pdhD.

Further reactions:
- Oxaloacetate => Phosphoenolpyruvate. ATP + Oxaloacetate <=> ADP + Phosphoenolpyruvate + CO2 (R00341, EC 4.1.1.49). Catalysed by phosphoenolpyruvate carboxykinase (ATP): pck (MH1LPH_26890).
- alpha-D-Glucose <=> beta-D-Glucose (R01602, EC 5.1.3.3). Catalysed by aldose 1-epimerase: galM1 (MH1LPH_06430), galM3 (MH1LPH_27340).
- beta-D-Glucose => beta-D-Glucose 6-phosphate. ATP + beta-D-Glucose <=> ADP + beta-D-Glucose 6-phosphate (R01600, EC 2.7.1.2). Catalysed by glucokinase: MH1LPH_12280.
- alpha-D-Glucose 6-phosphate <=> beta-D-Glucose 6-phosphate (R02739, EC 5.3.1.9). Catalysed by glucose-6-phosphate isomerase: pgi.
- alpha-D-Glucose 6-phosphate <=> beta-D-Fructose 6-phosphate (R02740, EC 5.3.1.9). Catalysed by glucose-6-phosphate isomerase: pgi.
- (S)-Lactate <=> Pyruvate. (S)-Lactate + NAD+ <=> Pyruvate + NADH + H+ (R00703, EC 1.1.1.27). Catalysed by L-lactate dehydrogenase: ldh1 (MH1LPH_04220), hicD2 (MH1LPH_09810), hicD3 (MH1LPH_18690).
- Ethanol <=> Acetaldehyde. Ethanol + NAD+ <=> Acetaldehyde + NADH + H+ (R00754, EC 1.1.1.1). Catalysed by acetaldehyde dehydrogenase / alcohol dehydrogenase: acdH (MH1LPH_02870).
- D-Glucose 1-phosphate <=> alpha-D-Glucose 6-phosphate (R00959, EC 5.4.2.2). Catalysed by phosphoglucomutase: pgm (MH1LPH_05780).
- D-Glucose => alpha-D-Glucose 6-phosphate. Protein N(pi)-phospho-L-histidine + D-Glucose <=> Protein histidine + alpha-D-Glucose 6-phosphate (R02738, EC 2.7.1.199). Catalysed by sugar PTS system EIIA component: MH1LPH_24110.
- Salicin => Salicin 6-phosphate. Protein N(pi)-phospho-L-histidine + Salicin <=> Protein histidine + Salicin 6-phosphate (R04394, EC 2.7.1.-). Catalysed by sugar PTS system EIIA component: MH1LPH_24110.
- Arbutin => Arbutin 6-phosphate. Protein N(pi)-phospho-L-histidine + Arbutin <=> Protein histidine + Arbutin 6-phosphate (R05132, EC 2.7.1.-). Catalysed by sugar PTS system EIIA component: MH1LPH_24110.

Modules complete in this genome:
- Glycolysis, core module involving three-carbon compounds (M00002)
- Glycolysis (Embden-Meyerhof pathway), glucose => pyruvate (M00001)
- Pyruvate oxidation, pyruvate => acetyl-CoA (M00307)
